Organism: Brassica rapa
Source: MapMan bin assignment (PLAZA 5.0)

Genes assigned to this bin (1):
- BraA07t29502Z

MapMan bin: Phytohormone action > brassinosteroid > conjugation and degradation > brassinosteroid hydroxylase (CYP72B)
Identifier: 11.3.3.2
Parent bin: Phytohormone action > brassinosteroid > conjugation and degradation
